Organism: Coffea canephora
Source: PlantRegMap
Method: promoter scan with the factor's binding motif, no further support

Genes with the motif in their promoter (576):
Cc00_g01450, Cc00_g01640, Cc00_g01970, Cc00_g02670, Cc00_g03010, Cc00_g03050, Cc00_g03090, Cc00_g04170, Cc00_g05800, Cc00_g05960, Cc00_g06570, Cc00_g06790, Cc00_g07460, Cc00_g07710, Cc00_g08300, Cc00_g08340, Cc00_g08790, Cc00_g09230, Cc00_g09660, Cc00_g09880, Cc00_g10680, Cc00_g11120, Cc00_g11580, Cc00_g11910, Cc00_g12100,
Cc00_g13140, Cc00_g14590, Cc00_g15070, Cc00_g15710, Cc00_g15980, Cc00_g17370, Cc00_g18570, Cc00_g19150, Cc00_g19430, Cc00_g19480, Cc00_g19500, Cc00_g19910, Cc00_g20010, Cc00_g20860, Cc00_g21160, Cc00_g21500, Cc00_g21830, Cc00_g22270, Cc00_g22420, Cc00_g23530, Cc00_g24560, Cc00_g26390, Cc00_g28510, Cc00_g29300, Cc00_g29890,
Cc00_g31640, Cc00_g31670, Cc00_g31760, Cc00_g33350, Cc00_g33850, Cc00_g35160, Cc01_g00520, Cc01_g01960, Cc01_g01980, Cc01_g03170, Cc01_g03490, Cc01_g04740, Cc01_g05180, Cc01_g05530, Cc01_g05690, Cc01_g05780, Cc01_g06730, Cc01_g07450, Cc01_g07770, Cc01_g07960, Cc01_g08760, Cc01_g09680, Cc01_g09730, Cc01_g09760, Cc01_g09960,
Cc01_g09990, Cc01_g10230, Cc01_g12470, Cc01_g12500, Cc01_g12510, Cc01_g12950, Cc01_g13340, Cc01_g13760, Cc01_g14160, Cc01_g14420, Cc01_g14470, Cc01_g14570, Cc01_g14620, Cc01_g15400, Cc01_g16530, Cc01_g17710, Cc01_g17740, Cc01_g18370, Cc01_g18800, Cc01_g18840, Cc01_g18950, Cc01_g19090, Cc01_g20450, Cc01_g20660, Cc01_g20790,
Cc01_g20810, Cc01_g21430, Cc02_g00410, Cc02_g01450, Cc02_g01480, Cc02_g01490, Cc02_g01700, Cc02_g02410, Cc02_g02830, Cc02_g02860, Cc02_g03140, Cc02_g03180, Cc02_g03570, Cc02_g03930, Cc02_g04340, Cc02_g04840, Cc02_g05340, Cc02_g05590, Cc02_g05950, Cc02_g06060, Cc02_g06270, Cc02_g06310, Cc02_g06740, Cc02_g06960, Cc02_g07180,
Cc02_g07230, Cc02_g07340, Cc02_g07390, Cc02_g07430, Cc02_g07500, Cc02_g07560, Cc02_g07610, Cc02_g07660, Cc02_g08500, Cc02_g08790, Cc02_g09470, Cc02_g09660, Cc02_g10180, Cc02_g10470, Cc02_g10970, Cc02_g11360, Cc02_g12200, Cc02_g12320, Cc02_g12380, Cc02_g12440, Cc02_g12550, Cc02_g13100, Cc02_g13510, Cc02_g13700, Cc02_g14000,
Cc02_g14130, Cc02_g14160, Cc02_g15630, Cc02_g15910, Cc02_g16510, Cc02_g16520, Cc02_g17100, Cc02_g18110, Cc02_g18470, Cc02_g18660, Cc02_g19010, Cc02_g19170, Cc02_g19790, Cc02_g20500, Cc02_g21500, Cc02_g21560, Cc02_g21620, Cc02_g21870, Cc02_g22220, Cc02_g22520, Cc02_g22760, Cc02_g23310, Cc02_g23380, Cc02_g23670, Cc02_g23720,
Cc02_g24420, Cc02_g25790, Cc02_g27400, Cc02_g29540, Cc02_g30270, Cc02_g30500, Cc02_g30910, Cc02_g31130, Cc02_g31210, Cc02_g31690, Cc02_g31850, Cc02_g32230, Cc02_g32360, Cc02_g33290, Cc02_g33500, Cc02_g34280, Cc02_g34360, Cc02_g34410, Cc02_g34510, Cc02_g34640, Cc02_g37010, Cc02_g37350, Cc02_g37990, Cc02_g38860, Cc02_g39150,
Cc02_g39160, Cc03_g01000, Cc03_g01680, Cc03_g02120, Cc03_g03780, Cc03_g04260, Cc03_g04300, Cc03_g04860, Cc03_g05370, Cc03_g05410, Cc03_g05890, Cc03_g06760, Cc03_g07100, Cc03_g07660, Cc03_g08120, Cc03_g09160, Cc03_g09570, Cc03_g10480, Cc03_g11310, Cc03_g12630, Cc03_g12640, Cc03_g14560, Cc03_g15880, Cc04_g00070, Cc04_g01170,
Cc04_g03160, Cc04_g03240, Cc04_g03460, Cc04_g03980, Cc04_g04040, Cc04_g04210, Cc04_g04330, Cc04_g04420, Cc04_g04570, Cc04_g04660, Cc04_g04750, Cc04_g05330, Cc04_g05380, Cc04_g06570, Cc04_g06600, Cc04_g06740, Cc04_g07020, Cc04_g07390, Cc04_g07410, Cc04_g07430, Cc04_g09860, Cc04_g09900, Cc04_g10090, Cc04_g11010, Cc04_g11290,
Cc04_g12600, Cc04_g12840, Cc04_g13290, Cc04_g13420, Cc04_g13450, Cc04_g13960, Cc04_g14330, Cc04_g14340, Cc04_g14400, Cc04_g14680, Cc04_g15080, Cc04_g15580, Cc04_g15850, Cc04_g16130, Cc05_g00560, Cc05_g01670, Cc05_g02010, Cc05_g02360, Cc05_g02640, Cc05_g02890, Cc05_g03950, Cc05_g04540, Cc05_g04840, Cc05_g05110, Cc05_g05320,
Cc05_g06750, Cc05_g07930, Cc05_g08000, Cc05_g08240, Cc05_g08410, Cc05_g09730, Cc05_g09880, Cc05_g09970, Cc05_g10040, Cc05_g10130, Cc05_g10210, Cc05_g10370, Cc05_g10930, Cc05_g11190, Cc05_g11400, Cc05_g11490, Cc05_g12100, Cc05_g12140, Cc05_g12500, Cc05_g12510, Cc05_g12930, Cc05_g13220, Cc05_g14080, Cc05_g14170, Cc05_g14360,
Cc05_g14460, Cc05_g14470, Cc05_g14490, Cc05_g14500, Cc05_g14900, Cc05_g15910, Cc05_g15920, Cc05_g15930, Cc05_g16060, Cc06_g00310, Cc06_g00620, Cc06_g00830, Cc06_g01080, Cc06_g01090, Cc06_g02410, Cc06_g03090, Cc06_g03110, Cc06_g03160, Cc06_g03230, Cc06_g03460, Cc06_g03720, Cc06_g03950, Cc06_g03970, Cc06_g04360, Cc06_g04450,
Cc06_g04630, Cc06_g05400, Cc06_g05490, Cc06_g05580, Cc06_g05780, Cc06_g05790, Cc06_g06570, Cc06_g07090, Cc06_g07240, Cc06_g07640, Cc06_g07950, Cc06_g08390, Cc06_g08450, Cc06_g09170, Cc06_g09950, Cc06_g10110, Cc06_g10180, Cc06_g10740, Cc06_g11140, Cc06_g11160, Cc06_g11300, Cc06_g11360, Cc06_g11680, Cc06_g12310, Cc06_g12520,
Cc06_g13070, Cc06_g13510, Cc06_g16310, Cc06_g16370, Cc06_g17190, Cc06_g17490, Cc06_g18420, Cc06_g18990, Cc06_g20060, Cc06_g20070, Cc06_g22230, Cc06_g22450, Cc06_g22480, Cc06_g23270, Cc07_g00100, Cc07_g00110, Cc07_g00660, Cc07_g02150, Cc07_g02770, Cc07_g03210, Cc07_g03420, Cc07_g03620, Cc07_g04190, Cc07_g04270, Cc07_g04300,
Cc07_g04460, Cc07_g04470, Cc07_g04750, Cc07_g04830, Cc07_g04850, Cc07_g05130, Cc07_g05690, Cc07_g06000, Cc07_g06030, Cc07_g06060, Cc07_g06600, Cc07_g06610, Cc07_g06880, Cc07_g06990, Cc07_g08000, Cc07_g08400, Cc07_g08580, Cc07_g08620, Cc07_g08830, Cc07_g08870, Cc07_g09680, Cc07_g10250, Cc07_g10540, Cc07_g10980, Cc07_g11120,
Cc07_g11860, Cc07_g12030, Cc07_g12120, Cc07_g12370, Cc07_g12830, Cc07_g12930, Cc07_g13310, Cc07_g13440, Cc07_g13540, Cc07_g13670, Cc07_g13720, Cc07_g13770, Cc07_g13950, Cc07_g14450, Cc07_g14700, Cc07_g14820, Cc07_g15380, Cc07_g15430, Cc07_g16030, Cc07_g16270, Cc07_g16340, Cc07_g16420, Cc07_g16990, Cc07_g17220, Cc07_g18370,
Cc07_g18600, Cc07_g18730, Cc07_g18890, Cc07_g19080, Cc07_g19120, Cc07_g19220, Cc07_g19930, Cc07_g20660, Cc07_g21050, Cc07_g21370, Cc07_g21380, Cc08_g00590, Cc08_g02540, Cc08_g02550, Cc08_g03950, Cc08_g03960, Cc08_g04680, Cc08_g05130, Cc08_g05230, Cc08_g05810, Cc08_g05930, Cc08_g06050, Cc08_g06680, Cc08_g06890, Cc08_g07990,
Cc08_g08200, Cc08_g08260, Cc08_g08510, Cc08_g09030, Cc08_g09240, Cc08_g09940, Cc08_g10070, Cc08_g10780, Cc08_g11480, Cc08_g11770, Cc08_g12110, Cc08_g12200, Cc08_g12330, Cc08_g13200, Cc08_g13210, Cc08_g13960, Cc08_g14570, Cc08_g14600, Cc08_g14800, Cc08_g15230, Cc08_g16630, Cc09_g00330, Cc09_g01060, Cc09_g01260, Cc09_g01620,
Cc09_g01900, Cc09_g02330, Cc09_g03890, Cc09_g03990, Cc09_g04200, Cc09_g04800, Cc09_g05210, Cc09_g05810, Cc09_g06570, Cc09_g06700, Cc09_g06850, Cc09_g07310, Cc09_g07810, Cc09_g09420, Cc09_g10610, Cc09_g10930, Cc10_g00760, Cc10_g01010, Cc10_g01500, Cc10_g01520, Cc10_g01600, Cc10_g01610, Cc10_g01640, Cc10_g01650, Cc10_g02200,
Cc10_g02400, Cc10_g02660, Cc10_g03110, Cc10_g03140, Cc10_g03560, Cc10_g04690, Cc10_g04700, Cc10_g04810, Cc10_g05530, Cc10_g06310, Cc10_g06640, Cc10_g06890, Cc10_g07210, Cc10_g07280, Cc10_g07340, Cc10_g07520, Cc10_g07790, Cc10_g08960, Cc10_g10060, Cc10_g11230, Cc10_g11940, Cc10_g11980, Cc10_g12030, Cc10_g12200, Cc10_g12630,
Cc10_g13380, Cc10_g14750, Cc10_g15130, Cc10_g15510, Cc10_g16210, Cc10_g16280, Cc11_g00200, Cc11_g00640, Cc11_g00900, Cc11_g00910, Cc11_g01680, Cc11_g02050, Cc11_g02070, Cc11_g02610, Cc11_g03240, Cc11_g03430, Cc11_g03730, Cc11_g04330, Cc11_g04730, Cc11_g05250, Cc11_g05520, Cc11_g06400, Cc11_g06500, Cc11_g06510, Cc11_g07130,
Cc11_g09170, Cc11_g09510, Cc11_g09850, Cc11_g11370, Cc11_g11400, Cc11_g11670, Cc11_g11830, Cc11_g11930, Cc11_g12190, Cc11_g12280, Cc11_g12710, Cc11_g13200, Cc11_g13640, Cc11_g14210, Cc11_g14310, Cc11_g14610, Cc11_g14740, Cc11_g15260, Cc11_g16000, Cc11_g16390, Cc11_g16490, Cc11_g16550, Cc11_g16870, Cc11_g17070, Cc11_g17220,
Cc11_g17420

Regulon: Cc10_g04630 targets
